EMBL GEMs Dehalogenimonas alkenigignens IP3 3: Energy Metabolism
Organism: Dehalogenimonas alkenigignens IP3 3
4 reactions and 6 genes.
The model file names no subsystems; reactions are grouped by the subsystem or pathway that their identifiers have in BiGG, VMH, KEGG or MetaCyc, so a group may be only a fragment of its pathway.

1. Formate Dehydrogenase (menaquinone-8) (periplasm) 2 protons (FDH5r2pp), EC 1.2.2.1
   3 H+ [cytosol] + Menaquinone 8 [cytosol] + Formate [periplasm] → Menaquinol 8 [cytosol] + CO2 [periplasm] + 2 H+ [periplasm]
   Genes: WP_058439959.1 and WP_058439960.1 and WP_058439961.1 and WP_083496438.1

2. Quinon:iron(III) oxidoreductase (FERIRDe)
   2 Fe3+ [extracellular space] + Ubiquinol [cytosol] → 2 Fe2+ [extracellular space] + 2 H+ [extracellular space] + Ubiquinone [cytosol]

3. NAD:FAD oxidoreductase (NADFADOR)
   FADH2 + 2 NAD+ + Ferredoxin (reduced form 4:2) ⇌ FAD + 2 NADH + Ferredoxin (oxidized form 4:2)  (cytosol)

4. NADH dehydrogenase (NADHDH)
   3 H+ [cytosol] + NADH [cytosol] + Ubiquinone [cytosol] → NAD+ [cytosol] + 2 H+ [extracellular space] + Ubiquinol [cytosol]
   Genes: WP_058439821.1 or WP_058439822.1